Thiamine diphosphate biosynthesis in Apilactobacillus ozensis DSM 23829 = JCM 17196

Class: Cofactor biosynthesis. Proteins placed by automatic annotation (unreviewed entries).

Member: tRNA uracil 4-sulfurtransferase (EC 2.8.1.4). Genes: thiI (FD06_GL000510, A0A0R2AKR9)
  [ThiI sulfur-carrier protein]-S-sulfanyl-L-cysteine + a uridine in tRNA + 2 reduced [2Fe-2S]-[ferredoxin] + ATP + H(+) = [ThiI sulfur-carrier protein]-L-cysteine + a 4-thiouridine in tRNA + 2 oxidized [2Fe-2S]-[ferredoxin] + AMP + diphosphate [RHEA:24176]
  [ThiS sulfur-carrier protein]-C-terminal Gly-Gly-AMP + S-sulfanyl-L-cysteinyl-[cysteine desulfurase] + AH2 = [ThiS sulfur-carrier protein]-C-terminal-Gly-aminoethanethioate + L-cysteinyl-[cysteine desulfurase] + A + AMP + 2 H(+) [RHEA:43340]
